Protoporphyrin-IX biosynthesis in Candidatus Deianiraea vastatrix

Class: Porphyrin-containing compound metabolism. Proteins placed by automatic annotation (unreviewed entries).

Sub-pathway: 5-aminolevulinate from glycine
Step 1 of 1: 5-aminolevulinate synthase (EC 2.3.1.37). Genes: Deia_00455 (A0A5B8XEE4)
  succinyl-CoA + glycine + H(+) = 5-aminolevulinate + CO2 + CoA [RHEA:12921]

Sub-pathway: coproporphyrinogen-III from 5-aminolevulinate
Step 1 of 4: porphobilinogen synthase (EC 4.2.1.24). Genes: Deia_00326 (A0A5B8XCU8)
  2 5-aminolevulinate = porphobilinogen + 2 H2O + H(+) [RHEA:24064]
Step 2 of 4: hydroxymethylbilane synthase (EC 2.5.1.61). Genes: Deia_00272 (A0A5B8XCJ6)
  4 porphobilinogen + H2O = hydroxymethylbilane + 4 NH4(+) [RHEA:13185]
Step 4 of 4: uroporphyrinogen decarboxylase (EC 4.1.1.37). Genes: hemE (Deia_00250, A0A5B8XCJ2)
  uroporphyrinogen III + 4 H(+) = coproporphyrinogen III + 4 CO2 [RHEA:19865]

Sub-pathway: protoporphyrin-IX from protoporphyrinogen-IX
Step 1 of 1. Genes: Deia_00599 (A0A5B8XDP9)
  protoporphyrinogen IX + 3 A = protoporphyrin IX + 3 AH2 [RHEA:62000]
